(R)-pantothenate biosynthesis in Phocaeicola salanitronis DSM 18170

Class: Cofactor biosynthesis. Proteins placed by automatic annotation (unreviewed entries).

Sub-pathway: (R)-pantoate from 3-methyl-2-oxobutanoate
Step 1 of 2: 3-methyl-2-oxobutanoate hydroxymethyltransferase (EC 2.1.2.11). Genes: panB (Bacsa_1405, F0R8P2)
  (6R)-5,10-methylene-5,6,7,8-tetrahydrofolate + 3-methyl-2-oxobutanoate + H2O = 2-dehydropantoate + (6S)-5,6,7,8-tetrahydrofolate [RHEA:11824]
Step 2 of 2: 2-dehydropantoate 2-reductase (EC 1.1.1.169). Genes: Bacsa_2380 (F0R7A0)
  (R)-pantoate + NADP(+) = 2-dehydropantoate + NADPH + H(+) [RHEA:16233]

Sub-pathway: beta-alanine from L-aspartate
Step 1 of 1: aspartate 1-decarboxylase (EC 4.1.1.11). Genes: panD (Bacsa_0260, F0R6V4)
  L-aspartate + H(+) = beta-alanine + CO2 [RHEA:19497]

Sub-pathway: (R)-pantothenate from (R)-pantoate and beta-alanine
Step 1 of 1: pantoate--beta-alanine ligase (AMP-forming) (EC 6.3.2.1). Genes: panC (Bacsa_0259, F0R6V3)
  (R)-pantoate + beta-alanine + ATP = (R)-pantothenate + AMP + diphosphate + H(+) [RHEA:10912]
